Organism: Paraclostridium benzoelyticum. Proteins placed by automatic annotation (unreviewed entries).

Member: glycine hydroxymethyltransferase (EC 2.1.2.1). Genes: glyA (VN21_07470, A0A0M3DH70)
  (6R)-5,10-methylene-5,6,7,8-tetrahydrofolate + glycine + H2O = (6S)-5,6,7,8-tetrahydrofolate + L-serine [RHEA:15481]
Member: methylenetetrahydrofolate reductase (NADH) (EC 1.5.1.54); methylenetetrahydrofolate reductase [NAD(P)H] (EC 1.5.1.20). Genes: VN21_16755 (A0A0M3DF25)
  (6S)-5-methyl-5,6,7,8-tetrahydrofolate + NAD(+) = (6R)-5,10-methylene-5,6,7,8-tetrahydrofolate + NADH + H(+) [RHEA:19821]
Member: formate--tetrahydrofolate ligase (EC 6.3.4.3). Genes: fhs (VN21_16735, A0A0M3DCH7)
  (6S)-5,6,7,8-tetrahydrofolate + formate + ATP = (6R)-10-formyltetrahydrofolate + ADP + phosphate [RHEA:20221]
Member: methylenetetrahydrofolate dehydrogenase (NADP(+)) (EC 1.5.1.5); methenyltetrahydrofolate cyclohydrolase (EC 3.5.4.9). Genes: folD (VN21_16745, A0A0M3DBE3)
  (6R)-5,10-methylene-5,6,7,8-tetrahydrofolate + NADP(+) = (6R)-5,10-methenyltetrahydrofolate + NADPH [RHEA:22812]
  (6R)-5,10-methenyltetrahydrofolate + H2O = (6R)-10-formyltetrahydrofolate + H(+) [RHEA:23700]

Pathway: tetrahydrofolate interconversion (one-carbon metabolism) in Paraclostridium benzoelyticum.
